GMP biosynthesis in Ciona savignyi

Class: Purine metabolism. Proteins placed by automatic annotation (unreviewed entries).

Other members. Genes: ENSCSAVG00000001139.1 (H2Y9E8)
